Glyoxylate cycle in Herbidospora solisilvae

Class: Carbohydrate metabolism. Proteins placed by automatic annotation (unreviewed entries).

Sub-pathway: (S)-malate from isocitrate
Step 2 of 2: malate synthase (EC 2.3.3.9). Genes: GT755_15725 (A0A7C9NNR6)
  glyoxylate + acetyl-CoA + H2O = (S)-malate + CoA + H(+) [RHEA:18181]
